MapMan bin: Protein biosynthesis > organelle machinery > plastidial ribosome > large ribosomal subunit proteome > component psRPL17
Species: Cenchrus purpureus
Database: MapMan bin assignment (PLAZA 5.0)
Identifier: 17.7.2.1.15
Parent bin: Protein biosynthesis > organelle machinery > plastidial ribosome > large ribosomal subunit proteome

Genes assigned to this bin (2):
- GWHGAORA020234
- GWHGAORA050407
